One subsystem of Path2Models BMID000000141615, a genome-scale metabolic model of Treponema paraluiscuniculi (strain Cuniculi A): 1 reaction and 2 genes.
The model assigns no subsystems; reactions are grouped by the KEGG pathway of their KEGG reaction, so a group may be only a fragment of its pathway. Arrows are two-way because the pipeline did not curate directions.

reaction | equation | compartment | EC | gene rule | PMID
Palmitate:CoA ligase (AMP-forming) | diphosphate(3-) + AMP + palmitoyl-CoA <=> palmitate + CoA + ATP | intracellular | 6.2.1.12, 6.2.1.3 | TPCCA_0145 or TPCCA_0812 | -

Subsystem: Fatty acid biosynthesis